Organism: Lunatimonas lonarensis. Proteins placed by automatic annotation (unreviewed entries).

Sub-pathway: 2-hydroxy-3-oxobutyl phosphate from D-ribulose 5-phosphate
Step 1 of 1: 3,4-dihydroxy-2-butanone-4-phosphate synthase (EC 4.1.99.12); GTP cyclohydrolase II (EC 3.5.4.25). Genes: ribBA (ADIS_0011, R7ZZG3)
  D-ribulose 5-phosphate = (2S)-2-hydroxy-3-oxobutyl phosphate + formate + H(+) [RHEA:18457]
  GTP + 4 H2O = 2,5-diamino-6-hydroxy-4-(5-phosphoribosylamino)-pyrimidine + formate + 2 phosphate + 3 H(+) [RHEA:23704]

Sub-pathway: 5-amino-6-(D-ribitylamino)uracil from GTP
Step 2 of 4: diaminohydroxyphosphoribosylaminopyrimidine deaminase (EC 3.5.4.26); 5-amino-6-(5-phosphoribosylamino)uracil reductase (EC 1.1.1.193). Genes: ADIS_0762 (R7ZXH3)
  2,5-diamino-6-hydroxy-4-(5-phosphoribosylamino)-pyrimidine + H2O + H(+) = 5-amino-6-(5-phospho-D-ribosylamino)uracil + NH4(+) [RHEA:21868]
  5-amino-6-(5-phospho-D-ribitylamino)uracil + NADP(+) = 5-amino-6-(5-phospho-D-ribosylamino)uracil + NADPH + H(+) [RHEA:17845]

Sub-pathway: riboflavin from 2-hydroxy-3-oxobutyl phosphate and 5-amino-6-(D-ribitylamino)uracil
Step 1 of 2: 6,7-dimethyl-8-ribityllumazine synthase (EC 2.5.1.78). Genes: ribH (ADIS_3958, R7ZN81)
  (2S)-2-hydroxy-3-oxobutyl phosphate + 5-amino-6-(D-ribitylamino)uracil = 6,7-dimethyl-8-(1-D-ribityl)lumazine + phosphate + 2 H2O + H(+) [RHEA:26152]

Pathway: riboflavin biosynthesis (cofactor biosynthesis) in Lunatimonas lonarensis.
